MapMan bin: Protein homeostasis > protein quality control > ER Quality Control (ERQC) machinery > BiP chaperone system > ERdj3B-BiP-SDF2 chaperone complex > co-chaperone component ERdj3a
Species: Eucalyptus grandis
Database: MapMan bin assignment (PLAZA 5.0)
Identifier: 19.1.1.2.1.2
Parent bin: Protein homeostasis > protein quality control > ER Quality Control (ERQC) machinery > BiP chaperone system > ERdj3B-BiP-SDF2 chaperone complex

Genes assigned to this bin (1):
- LOC104426807 (dnaJ protein ERDJ3B)
